A KEGG organism pathway
Organism: Kineothrix sp. MB12-C1 (Prokaryotes > Bacteria > Clostridia > Kineothrix)
Derived from the reference map by orthology, which does not show that the pathway is active here.
Only part of this genome's gene assignments is listed here.

[Reactions]
  UDP-N-acetyl-alpha-D-glucosamine => UDP-N-acetyl-3-(1-carboxyvinyl)-D-glucosamine. Phosphoenolpyruvate + UDP-N-acetyl-alpha-D-glucosamine <=> UDP-N-acetyl-3-(1-carboxyvinyl)-D-glucosamine + Orthophosphate (R00660, EC 2.5.1.7). Catalysed by UDP-N-acetylglucosamine 1-carboxyvinyltransferase: RBB56_06770, murA (RBB56_15455).
  UDP-N-acetyl-3-(1-carboxyvinyl)-D-glucosamine => UDP-N-acetylmuramate. UDP-N-acetylmuramate + NAD+ <=> UDP-N-acetyl-3-(1-carboxyvinyl)-D-glucosamine + NADH + H+ (R03191, EC 1.3.1.98). Catalysed by UDP-N-acetylmuramate dehydrogenase: murB (RBB56_11540).
  UDP-N-acetylmuramate => UDP-N-acetylmuramoyl-L-alanine. ATP + UDP-N-acetylmuramate + L-Alanine <=> ADP + Orthophosphate + UDP-N-acetylmuramoyl-L-alanine (R03193, EC 6.3.2.8). Catalysed by UDP-N-acetylmuramate--alanine ligase: murC (RBB56_07515).
  UDP-N-acetylmuramoyl-L-alanine => UDP-N-acetylmuramoyl-L-alanyl-D-glutamate. ATP + UDP-N-acetylmuramoyl-L-alanine + D-Glutamate <=> ADP + Orthophosphate + UDP-N-acetylmuramoyl-L-alanyl-D-glutamate (R02783, EC 6.3.2.9). Catalysed by UDP-N-acetylmuramoylalanine--D-glutamate ligase: murD (RBB56_15445).
  UDP-N-acetylmuramoyl-L-alanyl-gamma-D-glutamyl-L-lysine + D-Alanyl-D-alanine => UDPMurNAc(oyl-L-Ala-D-gamma-Glu-L-Lys-D-Ala-D-Ala). ATP + UDP-N-acetylmuramoyl-L-alanyl-gamma-D-glutamyl-L-lysine + D-Alanyl-D-alanine <=> ADP + Orthophosphate + UDPMurNAc(oyl-L-Ala-D-gamma-Glu-L-Lys-D-Ala-D-Ala) (R04573, EC 6.3.2.10). Catalysed by UDP-N-acetylmuramoyl-tripeptide--D-alanyl-D-alanine ligase: murF (RBB56_07220).
  UDPMurNAc(oyl-L-Ala-D-gamma-Glu-L-Lys-D-Ala-D-Ala) + di-trans,poly-cis-Undecaprenyl phosphate => MurAc(oyl-L-Ala-D-gamma-Glu-L-Lys-D-Ala-D-Ala)-diphospho-undecaprenol. UDPMurNAc(oyl-L-Ala-D-gamma-Glu-L-Lys-D-Ala-D-Ala) + di-trans,poly-cis-Undecaprenyl phosphate <=> UMP + MurAc(oyl-L-Ala-D-gamma-Glu-L-Lys-D-Ala-D-Ala)-diphospho-undecaprenol (R05629, EC 2.7.8.13). Catalysed by phospho-N-acetylmuramoyl-pentapeptide-transferase: mraY (RBB56_15440).
  UDP-N-acetylmuramoyl-L-alanyl-D-glutamate => UDP-N-acetylmuramoyl-L-alanyl-gamma-D-glutamyl-meso-2,6-diaminopimelate. ATP + UDP-N-acetylmuramoyl-L-alanyl-D-glutamate + meso-2,6-Diaminoheptanedioate <=> ADP + Orthophosphate + UDP-N-acetylmuramoyl-L-alanyl-gamma-D-glutamyl-meso-2,6-diaminopimelate (R02788, EC 6.3.2.13). Catalysed by UDP-N-acetylmuramoyl-L-alanyl-D-glutamate--2,6-diaminopimelate ligase: RBB56_15360.
  UDP-N-acetylmuramoyl-L-alanyl-gamma-D-glutamyl-meso-2,6-diaminopimelate + D-Alanyl-D-alanine => UDP-N-acetylmuramoyl-L-alanyl-D-glutamyl-6-carboxy-L-lysyl-D-alanyl-D-alanine. ATP + UDP-N-acetylmuramoyl-L-alanyl-gamma-D-glutamyl-meso-2,6-diaminopimelate + D-Alanyl-D-alanine <=> ADP + Orthophosphate + UDP-N-acetylmuramoyl-L-alanyl-D-glutamyl-6-carboxy-L-lysyl-D-alanyl-D-alanine (R04617, EC 6.3.2.10). Catalysed by UDP-N-acetylmuramoyl-tripeptide--D-alanyl-D-alanine ligase: murF.
  UDP-N-acetylmuramoyl-L-alanyl-D-glutamyl-6-carboxy-L-lysyl-D-alanyl-D-alanine + di-trans,poly-cis-Undecaprenyl phosphate => Undecaprenyl-diphospho-N-acetylmuramoyl-L-alanyl-D-glutamyl-meso-2,6-diaminopimeloyl-D-alanyl-D-alanine. UDP-N-acetylmuramoyl-L-alanyl-D-glutamyl-6-carboxy-L-lysyl-D-alanyl-D-alanine + di-trans,poly-cis-Undecaprenyl phosphate <=> UMP + Undecaprenyl-diphospho-N-acetylmuramoyl-L-alanyl-D-glutamyl-meso-2,6-diaminopimeloyl-D-alanyl-D-alanine (R05630, EC 2.7.8.13). Catalysed by phospho-N-acetylmuramoyl-pentapeptide-transferase: mraY.
  UDP-N-acetyl-3-(1-carboxyvinyl)-D-glucosamine => UDP-N-acetylmuramate. UDP-N-acetylmuramate + NADP+ <=> UDP-N-acetyl-3-(1-carboxyvinyl)-D-glucosamine + NADPH + H+ (R03192, EC 1.3.1.98). Catalysed by UDP-N-acetylmuramate dehydrogenase: murB.

The pathway described above: Peptidoglycan biosynthesis - Kineothrix sp. MB12-C1
KEGG pathway kib00550
Class: Metabolism > Glycan biosynthesis and metabolism
